Organism: Cupriavidus nantongensis. Proteins placed by automatic annotation (unreviewed entries).

Member: lipid IVA 3-deoxy-D-manno-octulosonic acid transferase (EC 2.4.99.12). Genes: A2G96_18205 (A0A142JN57)
  lipid IVA (E. coli) + CMP-3-deoxy-beta-D-manno-octulosonate = alpha-Kdo-(2->6)-lipid IVA (E. coli) + CMP + H(+) [RHEA:28066]

Pathway: LPS core biosynthesis (bacterial outer membrane biogenesis) in Cupriavidus nantongensis.
